One subsystem of 2497436.3 (emmamglass/ProbioticsAndWomensHealth), a genome-scale metabolic model of Enterobacter quasiroggenkampii: 4 reactions and 8 genes.
The model file names no subsystems; reactions are grouped by the subsystem or pathway that their identifiers have in BiGG, VMH, KEGG or MetaCyc, so a group may be only a fragment of its pathway.
The model names genes by KEGG entries, such as achr:C2U31_11105. These are probably homologs, not this organism's own genes.

reaction | equation | compartment | EC | gene rule | PMID
Acetate Kinase (Ec:2.7.2.1) | ATP + Acetate ⇌ Acetylphosphate + ADP | cytosol | 2.7.2.1, 2.7.2.15 | achr:C2U31_11105 or ern:BFV67_15385 | -
Acetyl-Coa:Phosphate Acetyltransferase | Phosphate + Acetyl-CoA ⇌ CoA + Acetylphosphate | cytosol | 2.3.1.8 | ern:BFV67_15390 | -
(5-L-Glutamyl)-Peptide:Taurine 5-Glutamyltransferase | Taurine + (5-L-Glutamyl)-peptide ⇌ 5-Glutamyl-taurine + Peptide | cytosol | 2.3.2.2 | ern:BFV67_01410 or bph:Bphy_4543 or lni:CWR52_07850 | -
Taurine, 2-oxoglutarate:O2 oxidoreductase (sulfite-forming) | O2 + 2-Oxoglutarate + Taurine → Aminoacetaldehyde + CO2 + Succinate + Sulfite | cytosol | 1.14.11.17 | lni:CWR52_07600 or eoc:CE10_0333 | -

Genes: achr:C2U31_11105, ern:BFV67_15385, ern:BFV67_01410, bph:Bphy_4543, lni:CWR52_07850, lni:CWR52_07600, eoc:CE10_0333, ern:BFV67_15390

Subsystem: Taurine and hypotaurine metabolism